tRNA modification in Desulfoglaeba alkanexedens ALDC

Genome GCF_005377625.1 (Thermodesulfobacteriota); 35 of 67 orthologous groups present.

- DusA, tRNA-dihydrouridine synthase (COG0042; EC 1.3.1.91): FDQ92_RS05655 (WP_170180209.1, 357 aa)
  (1) 5,6-dihydrouridine(20) in tRNA + NADP(+) = uridine(20) in tRNA + NADPH + H(+). (2) 5,6-dihydrouridine(20) in tRNA + NAD(+) = uridine(20) in tRNA + NADH + H(+)
- MiaA, tRNA A37 N6-isopentenylltransferase MiaA (COG0324; EC 2.5.1.75): FDQ92_RS13740 (WP_137425420.1, 320 aa)
  adenosine(37) in tRNA + dimethylallyl diphosphate = N(6)-dimethylallyladenosine(37) in tRNA + diphosphate
- MiaB, tRNA A37 methylthiotransferase MiaB (COG0621; EC 2.8.4.3): FDQ92_RS01535 (WP_170180130.1, 435 aa), FDQ92_RS09390 (WP_137424461.1, 471 aa), FDQ92_RS14390 (WP_137425536.1, 458 aa)
  N(6)-dimethylallyladenosine(37) in tRNA + (sulfur carrier)-SH + AH2 + 2 S-adenosyl-L-methionine = 2-methylsulfanyl-N(6)-dimethylallyladenosine(37) in tRNA + (sulfur carrier)-H + 5'-deoxyadenosine + L-methionine + A + S-adenosyl-L-homocysteine + 2 H(+)
- TsaB, tRNA A37 threonylcarbamoyladenosine modification protein TsaB (COG1214): FDQ92_RS04020 (WP_137423388.1, 236 aa)
- TsaC, tRNA A37 threonylcarbamoyladenosine synthetase subunit TsaC/SUA5/YrdC (COG0009; EC 2.7.7.87): FDQ92_RS07570 (WP_137424012.1, 236 aa), FDQ92_RS08275 (WP_246041631.1, 206 aa)
  L-threonine + hydrogencarbonate + ATP = L-threonylcarbamoyladenylate + diphosphate + H2O
- TsaD, tRNA A37 threonylcarbamoyltransferase TsaD (COG0533; EC 2.3.1.234): FDQ92_RS14290 (WP_137425517.1, 339 aa)
  L-threonylcarbamoyladenylate + adenosine(37) in tRNA = N(6)-L-threonylcarbamoyladenosine(37) in tRNA + AMP + H(+)
- TsaE, tRNA A37 threonylcarbamoyladenosine biosynthesis protein TsaE (COG0802): FDQ92_RS02390 (WP_170180140.1, 165 aa)
- TrmD, tRNA G37 N-methylase TrmD (COG0336; EC 2.1.1.228): FDQ92_RS13605 (WP_137425396.1, 254 aa)
  guanosine(37) in tRNA + S-adenosyl-L-methionine = N(1)-methylguanosine(37) in tRNA + S-adenosyl-L-homocysteine + H(+)
- MnmA, tRNA U34 2-thiouridine synthase MnmA/TrmU, contains the PP-loop ATPase domain (COG0482; EC 2.8.1.13): FDQ92_RS01530 (WP_211341324.1, 363 aa), FDQ92_RS09510 (WP_137424503.1, 331 aa)
  S-sulfanyl-L-cysteinyl-[protein] + uridine(34) in tRNA + AH2 + ATP = 2-thiouridine(34) in tRNA + L-cysteinyl-[protein] + A + AMP + diphosphate + H(+)
- MnmE, tRNA U34 5-carboxymethylaminomethyl modifying GTPase MnmE/TrmE (COG0486): FDQ92_RS06390 (WP_137423806.1, 467 aa)
- MnmG, tRNA U34 5-carboxymethylaminomethyl modifying enzyme MnmG/GidA (COG0445): FDQ92_RS10910 (WP_137424916.1, 630 aa)
- PcnB, tRNA nucleotidyltransferase/poly(A) polymerase (COG0617; EC 2.7.7.72): FDQ92_RS01395 (WP_137422939.1, 883 aa), FDQ92_RS04285 (WP_170180182.1, 444 aa)
  a tRNA precursor + 2 CTP + ATP = a tRNA with a 3' CCA end + 3 diphosphate
- QueA, S-adenosylmethionine:tRNA-ribosyltransferase-isomerase (queuine synthetase) (COG0809; EC 2.4.99.17): FDQ92_RS01275 (WP_137422919.1, 356 aa)
  7-aminomethyl-7-carbaguanosine(34) in tRNA + S-adenosyl-L-methionine = epoxyqueuosine(34) in tRNA + adenine + L-methionine + 2 H(+)
- QueC, 7-cyano-7-deazaguanine synthase (queuosine biosynthesis) (COG0603; EC 6.3.4.20): FDQ92_RS09760 (WP_137424580.1, 233 aa)
  7-carboxy-7-carbaguanine + NH4(+) + 2 ATP = 7-cyano-7-carbaguanine + 2 AMP + 2 diphosphate + 2 H(+)
- QueD, 6-pyruvoyl-tetrahydropterin synthase (COG0720; EC 4.1.2.50): FDQ92_RS04120 (WP_137423404.1, 125 aa), FDQ92_RS09770 (WP_137424582.1, 126 aa)
  7,8-dihydroneopterin 3'-triphosphate + H2O = 6-carboxy-5,6,7,8-tetrahydropterin + triphosphate + acetaldehyde + 2 H(+)
- QueE, 7-carboxy-7-deazaguanine synthase NrdG/QueE (COG0602; EC:4.3.99.3): FDQ92_RS09765 (WP_137424581.1, 214 aa)
  6-carboxy-5,6,7,8-tetrahydropterin + H(+) = 7-carboxy-7-carbaguanine + NH4(+)
- QueFC, NADPH-dependent 7-cyano-7-deazaguanine reductase QueF, C-terminal domain (COG0780; EC 1.7.1.13): FDQ92_RS07645 (WP_137424027.1, 155 aa)
  7-aminomethyl-7-carbaguanine + 2 NADP(+) = 7-cyano-7-carbaguanine + 2 NADPH + 3 H(+)
- Gcd14, tRNA A58 N-methylase Trm61 (COG2519; EC 2.1.1.220): FDQ92_RS00220 (WP_137422735.1, 290 aa)
  adenosine(58) in tRNA + S-adenosyl-L-methionine = N(1)-methyladenosine(58) in tRNA + S-adenosyl-L-homocysteine + H(+)
- SpoU, tRNA G18 (ribose-2'-O)-methylase SpoU (COG0566; EC 2.1.1.34): FDQ92_RS02000 (WP_137423049.1, 262 aa), FDQ92_RS12060 (WP_137425126.1, 495 aa)
  guanosine(18) in tRNA + S-adenosyl-L-methionine = 2'-O-methylguanosine(18) in tRNA + S-adenosyl-L-homocysteine + H(+)
- TadA, tRNA(Arg) A34 adenosine deaminase TadA (COG0590; EC 3.5.4.33): FDQ92_RS07675 (WP_137424033.1, 157 aa)
  adenosine(34) in tRNA + H2O + H(+) = inosine(34) in tRNA + NH4(+)
- RluF, tRNA(Tyr)-35 pseudouridylate synthase RluF (COG1187): FDQ92_RS01380 (WP_137422936.1, 252 aa)
- Tgt, Queuine/archaeosine tRNA-ribosyltransferase (COG0343; EC 2.4.2.29): FDQ92_RS01270 (WP_137422918.1, 370 aa)
  7-aminomethyl-7-carbaguanine + guanosine(34) in tRNA = 7-aminomethyl-7-carbaguanosine(34) in tRNA + guanine
- TilS, tRNA(Ile)-lysidine synthase TilS/MesJ or tRNA-C32 2-thiocytidine synthase TtcA (COG0037; EC 6.3.4.19;EC 2.8.1.-): FDQ92_RS08100 (WP_137424098.1, 326 aa), FDQ92_RS09175 (WP_137424387.1, 244 aa), FDQ92_RS10025 (WP_137424656.1, 483 aa)
  cytidine(34) in tRNA(Ile2) + L-lysine + ATP = lysidine(34) in tRNA(Ile2) + AMP + diphosphate + H(+)
- Trm4, tRNA-C34 or C48 C5-methylase Trm4/Trm9 (COG0144; EC:2.1.1.229;EC 2.1.1.-): FDQ92_RS08825 (WP_137424272.1, 452 aa)
  5-(carboxymethyl)uridine(34) in tRNA + S-adenosyl-L-methionine = 5-(2-methoxy-2-oxoethyl)uridine(34) in tRNA + S-adenosyl-L-homocysteine
- Trm7, tRNA-C32/G34 (ribose-2'-O)-methylase Trm7 (COG0293; EC 2.1.1.205): FDQ92_RS02550 (WP_137423140.1, 200 aa)
  cytidine(32)/guanosine(34) in tRNA + 2 S-adenosyl-L-methionine = 2'-O-methylcytidine(32)/2'-O-methylguanosine(34) in tRNA + 2 S-adenosyl-L-homocysteine + 2 H(+)
- TrmA, tRNA/tmRNA/rRNA uracil-C5-methylase, TrmA/RlmC/RlmD family (COG2265; EC 2.1.1.35;EC 2.1.1.189;EC 2.1.1.190): FDQ92_RS04310 (WP_137423438.1, 474 aa)
  uridine(54) in tRNA + S-adenosyl-L-methionine = 5-methyluridine(54) in tRNA + S-adenosyl-L-homocysteine + H(+); uridine(747) in 23S rRNA + S-adenosyl-L-methionine = 5-methyluridine(747) in 23S rRNA + S-adenosyl-L-homocysteine + H(+); uridine(1939) in 23S rRNA + S-adenosyl-L-methionine = 5-methyluridine(1939) in 23S rRNA + S-adenosyl-L-homocysteine + H(+)
- TrmJ, tRNA-C32,U32 (ribose-2'-O)-methylase TrmJ or a related methyltransferase (COG0565; EC 2.1.1.200): FDQ92_RS13655 (WP_137425404.1, 271 aa)
  (1) cytidine(32) in tRNA + S-adenosyl-L-methionine = 2'-O-methylcytidine(32) in tRNA + S-adenosyl-L-homocysteine + H(+). (2) uridine(32) in tRNA + S-adenosyl-L-methionine = 2'-O-methyluridine(32) in tRNA + S-adenosyl-L-homocysteine + H(+)
- CmoM, tRNA-U34 5-carboxymethoxyuridine methylase CmoM (COG2227; EC:2.1.1.-): FDQ92_RS00600 (WP_137422798.1, 231 aa), FDQ92_RS03780 (WP_170180169.1, 316 aa)
- TapT, tRNA-U47 aminocarboxypropyltransferase TapT (COG1187; EC:2.5.1.25): FDQ92_RS01380 (WP_137422936.1, 252 aa)
  a uridine in tRNA + S-adenosyl-L-methionine = a 3-[(3S)-3-amino-3-carboxypropyl]uridine in tRNA + S-methyl-5'-thioadenosine + H(+)
- TrmL, tRNA(Leu) C34 or U34 (ribose-2'-O)-methylase TrmL, contains SPOUT domain (COG0219; EC 2.1.1.207): FDQ92_RS12940 (WP_246041727.1, 196 aa)
  (1) cytidine(34) in tRNA + S-adenosyl-L-methionine = 2'-O-methylcytidine(34) in tRNA + S-adenosyl-L-homocysteine + H(+). (2) 5-carboxymethylaminomethyluridine(34) in tRNA(Leu) + S-adenosyl-L-methionine = 5-carboxymethylaminomethyl-2'-O-methyluridine(34) in tRNA(Leu) + S-adenosyl-L-homocysteine + H(+)
- TrmN6, tRNA1(Val) A37 N6-methylase TrmN6 (COG4123; EC 2.1.1.223): FDQ92_RS10940 (WP_246041953.1, 257 aa)
  adenosine(37) in tRNA1(Val) + S-adenosyl-L-methionine = N(6)-methyladenosine(37) in tRNA1(Val) + S-adenosyl-L-homocysteine + H(+)
- TrmO, tRNA (Thr-GGU) A37 N6-methylase (COG1720; EC 2.1.1.-): FDQ92_RS14215 (WP_137425505.1, 136 aa)
- TruA, tRNA-U38,U39,U40 pseudouridine synthase TruA (COG0101; EC 5.4.99.12): FDQ92_RS01620 (WP_211341325.1, 264 aa)
  uridine(38/39/40) in tRNA = pseudouridine(38/39/40) in tRNA
- TruB, tRNA-U55 pseudouridine synthase TruB (COG0130; EC 5.4.99.25): FDQ92_RS01225 (WP_137422909.1, 322 aa)
  uridine(55) in tRNA = pseudouridine(55) in tRNA
- Tyw1, Wyosine [tRNA(Phe)-imidazoG37] synthetase (COG0731; EC 4.1.3.44): FDQ92_RS12340 (WP_246041712.1, 315 aa)
  N(1)-methylguanosine(37) in tRNA(Phe) + pyruvate + S-adenosyl-L-methionine = 4-demethylwyosine(37) in tRNA(Phe) + 5'-deoxyadenosine + L-methionine + CO2 + H2O
Not found in this genome: MiaE (COG4445), TcdA (COG1179), Bud32 (COG3642), Pcc1 (COG2892), Trm11 (COG1041), TrmB (COG0220), MnmC (COG4121), QueG (COG1600), CCA1 (COG1746), Cgi121 (COG1617), Pus10 (COG1258), SEN2 (COG1676), SelU (COG2603), Tan1 (COG1818), Thg1 (COG4021), TiaS (COG1571), TmcA (COG1444), TmcAL (COG1323), Trl1 (COG5324), Trm5 (COG2520), TrmFO (COG1206), Dcm (COG0270), CmoB (COG0500), TrmK (COG2384), TrmR (COG4122), TrmY (COG1901), Trm1 (COG1867), Trm10 (COG2419), Trm14 (COG0116), TruD (COG0585), Tyw3 (COG1590),  (COG2117)
